A KEGG organism pathway
Organism: Gardnerella swidsinskii (Prokaryotes > Bacteria > Actinomycetota > Gardnerella)
Derived from the reference map by orthology, which does not show that the pathway is active here.

[Reaction sequence 1]
1) UDP-glucose <=> UDP-alpha-D-galactose (R00291, EC 5.1.3.2). Catalysed by UDP-glucose 4-epimerase: galE (K9E37_02020).
2) UDP-alpha-D-galactose <=> UDP-alpha-D-galactofuranose (R00505, EC 5.4.99.9). Catalysed by UDP-galactopyranose mutase: glf (K9E37_02310).

[Further reactions]
* Sucrose => D-Glucose + D-Fructose. Sucrose + H2O <=> D-Fructose + D-Glucose (R00801, EC 3.2.1.10). Catalysed by oligo-1,6-glucosidase: K9E37_03045.
* D-Glucose 1-phosphate <=> UDP-glucose. UTP + D-Glucose 1-phosphate <=> Diphosphate + UDP-glucose (R00289, EC 2.7.7.9). Catalysed by UTP--glucose-1-phosphate uridylyltransferase: K9E37_00615.
* D-Glucose 1-phosphate <=> alpha-D-Glucose 6-phosphate (R00959, EC 5.4.2.2). Catalysed by phosphoglucomutase: pgm (K9E37_04630).

The pathway described above: Galactose metabolism - Gardnerella swidsinskii
KEGG pathway gsw00052
Class: Metabolism > Carbohydrate metabolism

[Modules complete in this genome]
* UDP-Galf biosynthesis, UDP-Glc => UDP-Galf (M01004)
